# Pinene, camphor and geraniol degradation - Thioclava nitratireducens
KEGG pathway thw00907
Organism: Thioclava nitratireducens (Prokaryotes > Bacteria > Alphaproteobacteria > Thioclava)
The steps and any description are KEGG's general ones. This genome's genes are matched to them by orthology.
Class: Metabolism > Metabolism of terpenoids and polyketides

Reactions
3-Hydroxy-3-(4-methylpent-3-en-1-yl)glutaryl-CoA => 7-Methyl-3-oxo-6-octenoyl-CoA. 3-Hydroxy-3-(4-methylpent-3-en-1-yl)glutaryl-CoA <=> 7-Methyl-3-oxo-6-octenoyl-CoA + Acetate (R08090, EC 4.1.3.4). Catalysed by hydroxymethylglutaryl-CoA lyase: BMG03_08220.
7-Methyl-3-oxo-6-octenoyl-CoA => 5-Methylhex-4-enoyl-CoA. 7-Methyl-3-oxo-6-octenoyl-CoA + CoA <=> 5-Methylhex-4-enoyl-CoA + Acetyl-CoA (R08091, EC 2.3.1.16). Catalysed by acetyl-CoA acyltransferase: BMG03_16905.
(2E)-5-Methylhexa-2,4-dienoyl-CoA => 3-Hydroxy-5-methylhex-4-enoyl-CoA. (2E)-5-Methylhexa-2,4-dienoyl-CoA + H2O <=> 3-Hydroxy-5-methylhex-4-enoyl-CoA (R08093, EC 4.2.1.17). Catalysed by 3-hydroxyacyl-CoA dehydrogenase / enoyl-CoA hydratase / 3-hydroxybutyryl-CoA epimerase: BMG03_00650.
3-Hydroxy-5-methylhex-4-enoyl-CoA => 5-Methyl-3-oxo-4-hexenoyl-CoA. 3-Hydroxy-5-methylhex-4-enoyl-CoA + NAD+ <=> 5-Methyl-3-oxo-4-hexenoyl-CoA + NADH + H+ (R08094, EC 1.1.1.35). Catalysed by 3-hydroxyacyl-CoA dehydrogenase / enoyl-CoA hydratase / 3-hydroxybutyryl-CoA epimerase: BMG03_00650.
5-Methyl-3-oxo-4-hexenoyl-CoA => 3-Methylcrotonyl-CoA. 5-Methyl-3-oxo-4-hexenoyl-CoA + CoA <=> 3-Methylcrotonyl-CoA + Acetyl-CoA (R08095, EC 2.3.1.16). Catalysed by acetyl-CoA acyltransferase: BMG03_16905.
cis-2-Methyl-5-isopropylhexa-2,5-dienoyl-CoA => 3-Hydroxy-2,6-dimethyl-5-methylene-heptanoyl-CoA. cis-2-Methyl-5-isopropylhexa-2,5-dienoyl-CoA + H2O <=> 3-Hydroxy-2,6-dimethyl-5-methylene-heptanoyl-CoA (R06411, EC 4.2.1.17). Catalysed by 3-hydroxyacyl-CoA dehydrogenase / enoyl-CoA hydratase / 3-hydroxybutyryl-CoA epimerase: BMG03_00650.
trans-2-Methyl-5-isopropylhexa-2,5-dienoyl-CoA => 3-Hydroxy-2,6-dimethyl-5-methylene-heptanoyl-CoA. trans-2-Methyl-5-isopropylhexa-2,5-dienoyl-CoA + H2O <=> 3-Hydroxy-2,6-dimethyl-5-methylene-heptanoyl-CoA (R06412, EC 4.2.1.17). Catalysed by 3-hydroxyacyl-CoA dehydrogenase / enoyl-CoA hydratase / 3-hydroxybutyryl-CoA epimerase: BMG03_00650.
